LPS lipid A biosynthesis in Microbacterium terrae

Class: Bacterial outer membrane biogenesis. Proteins placed by automatic annotation (unreviewed entries).

Member: UDP-N-acetylglucosamine diphosphorylase (EC 2.7.7.23); glucosamine-1-phosphate N-acetyltransferase (EC 2.3.1.157). Genes: glmU_2 (RS81_02055, A0A0M2GZB3)
  N-acetyl-alpha-D-glucosamine 1-phosphate + UTP + H(+) = UDP-N-acetyl-alpha-D-glucosamine + diphosphate [RHEA:13509]
  alpha-D-glucosamine 1-phosphate + acetyl-CoA = N-acetyl-alpha-D-glucosamine 1-phosphate + CoA + H(+) [RHEA:13725]
